Phenylalanine metabolism in Pantoea conspicua
Subsystem of Pantoea_conspicua (RamanLab/Metabolic-Modelling-of-the-ISS-Microbiome), a genome-scale metabolic model of Pantoea conspicua. It holds 5 reactions and 6 genes.
The model file names no subsystems; reactions are grouped by the subsystem or pathway that their identifiers have in BiGG, VMH, KEGG or MetaCyc, so a group may be only a fragment of its pathway.

1. 2-phenylacetamide amidohydrolase, EC 3.5.1.4
   H2O + H+ + 2-Phenylacetamide <-> NH3 + PACT  (cytosol)
   Genes: HA41_RS03550
   KEGG R02540; MetaNetX MNXR95813, MNXR141951

2. acetaldehyde:NAD+ oxidoreductase (CoA-acetylating), EC 1.2.1.10
   NAD + CoA + Acetaldehyde <-> NADH + Acetyl-CoA + H+  (cytosol)
   Genes: HA41_RS09285
   Rhea 23291; KEGG R00228; MetaNetX MNXR95210

3. (S)-3-hydroxyacyl-CoA:NAD+ oxidoreductase, EC 1.1.1.157, 1.1.1.35
   NAD + 4 H+ + (3S)-3-Hydroxyadipyl-CoA <-> NADH + 3-Oxoadipyl-CoA  (cytosol)
   Genes: HA41_RS10955
   Rhea 34854; KEGG R06941; MetaNetX MNXR100555

4. L-Phenylalanine:2-oxoglutarate aminotransferase, EC 2.6.1.1, 2.6.1.5, 2.6.1.9, 2.6.1.58, 2.6.1.57
   2-Oxoglutarate + L-Phenylalanine <-> L-Glutamate + Phenylpyruvate  (cytosol)
   Genes: HA41_RS19680 or HA41_RS08220
   Rhea 25155; KEGG R00694; MetaNetX MNXR126234, MNXR138701

5. Phenylpyruvate:oxygen oxidoreductase (hydroxylating,decarboxylating), EC 1.13.11.27
   O2 + Phenylpyruvate -> CO2 + 2-Hydroxyphenylacetate  (cytosol)
   Genes: HA41_RS15265
   Rhea 31108, 31110; KEGG R01372; MetaNetX MNXR126511, MNXR138718